sporopollenin precursors biosynthesis

Organism: Amaranthus hypochondriacus
Source: AhypochondriacusCyc enzyme list, placed on PMN pathways by enzyme name (computationally predicted pathway/genome database)

Identifier: PWY-6733
Synonyms: sporopollenin monomer biosynthesis
Pathway class: Metabolic Clusters; Plant Cell Structures
Evidence in the reference record: experimental
References: PMID 21193572

Summary (from the reference record of this pathway):
Sporopollenin is a complex polymer that constitutes the outer (exine) layer of spores and pollen wall. The sporopollenin polymer confers on the exine physical strength, chemical inertness and elasticity. The chemical composition of sporopollenin remains poorly characterized due to its extreme resistance to chemical and biological degradations. However limited data indicates the presence of aliphatic polyhydroxy compounds and phenolic hydroxyl groups [PMID 14713155]. Several genes and their encoded enzymes involved in sporopollenin biosynthesis have been identified in the recent years [PMID 21193572, 19700560, 21193570, 17496121, 19218397]. The genetic and biochemical data further suggest that sporopollenin components include hydroxylated fatty acids and their derived tetraketide α-pyrones. The sporopollenin components are presumably coupled with ester and ether linkages. Nonetheless, the exact chemical nature of the sporopollenin polymer and its components still remains to be elucidated. For example, although in vitro enzyme characterization supports the presence of tetraketide α-pyrones but their occurrence in Arabidopsis has not been reported. CYP704B1, CYP703A2, ACOS5, PKSA, PKSB, TKPR1 and TKPR2 are tightly co-expressed.

Reaction steps:
1. lauroyl-CoA + H2O => H+ + laurate + coenzyme A (EC 3.1.2.2; RXN-9627)
   no enzyme is linked to this step in the database
2. laurate + NADPH + dioxygen + H+ => 7-hydroxylaurate + NADP+ + H2O (EC 1.14.13.206; RXN-12186)
   no enzyme is linked to this step in the database
3. coenzyme A + 7-hydroxylaurate + ATP => 7-hydroxylauroyl-CoA + diphosphate + AMP (EC 6.2.1.3; RXN-12184)
   no enzyme is linked to this step in the database
4. 7-hydroxylauroyl-CoA + 3 malonyl-CoA + 2 H+ => 2-(8-hydroxy-2-oxotridecyl)-6-oxopyran-4-olate + 3 CO2 + 4 coenzyme A (RXN-16407)
   enzyme: tetraketide alpha-pyrone synthase, encoded by AH002200, AH002803
5. 2-(8-hydroxy-2-oxotridecyl)-6-oxopyran-4-olate + NADPH + H+ => 2-(2,8-dihydroxytridecyl)-6-oxopyran-4-olate + NADP+ (EC 1.1.1; RXN-16406)
   enzyme: tetraketide alpha-pyrone reductase, encoded by AH001617, AH005395, AH005397
6. 7-hydroxylauroyl-CoA + 2 NADPH + 2 H+ => dodecane-1,7-diol + coenzyme A + 2 NADP+ (EC 1.2.1.84; RXN-16408)
   no enzyme is linked to this step in the database
   follows step 3
7. stearoyl-CoA + H2O => H+ + stearate + coenzyme A (EC 3.1.2.2; RXN-9624)
   no enzyme is linked to this step in the database
8. stearate + dioxygen + a reduced [NADPH-hemoprotein reductase] => 18-hydroxystearate + an oxidized [NADPH-hemoprotein reductase] + H2O (EC 1.14.14.80; RXN-16399)
   no enzyme is linked to this step in the database
9. 18-hydroxystearate + coenzyme A + ATP => 18-hydroxystearoyl-CoA + diphosphate + AMP (EC 6.2.1.3; RXN-16401)
   no enzyme is linked to this step in the database
10. 18-hydroxystearoyl-CoA + 2 NADPH + 2 H+ => 1,18-octadecane-diol + coenzyme A + 2 NADP+ (EC 1.2.1.84; RXN-16405)
   no enzyme is linked to this step in the database
11. oleoyl-CoA + H2O => H+ + oleate + coenzyme A (EC 3.1.2.2; RXN-9666)
   no enzyme is linked to this step in the database
12. oleate + dioxygen + a reduced [NADPH-hemoprotein reductase] => 18-hydroxyoleate + an oxidized [NADPH-hemoprotein reductase] + H2O (EC 1.14.14.80; RXN-16400)
   no enzyme is linked to this step in the database
13. 18-hydroxyoleate + coenzyme A + ATP => 18-hydroxyoleoyl-CoA + diphosphate + AMP (EC 6.2.1.3; RXN-16402)
   no enzyme is linked to this step in the database
14. 18-hydroxyoleoyl-CoA + 2 NADPH + 2 H+ => (9Z)-octadec-9-ene-1,18-diol + coenzyme A + 2 NADP+ (EC 1.2.1.84; RXN-16404)
   no enzyme is linked to this step in the database
15. palmitoyl-CoA + H2O => H+ + palmitate + coenzyme A (EC 3.1.2.2; PALMITOYL-COA-HYDROLASE-RXN)
   enzyme: palmitoyl-CoA thioesterase, encoded by AH017873, AH011721, AH009695, AH002556
16. palmitate + dioxygen + a reduced [NADPH-hemoprotein reductase] => 16-hydroxypalmitate + an oxidized [NADPH-hemoprotein reductase] + H2O (EC 1.14.14.80; RXN-16398)
   no enzyme is linked to this step in the database
17. 16-hydroxypalmitate + coenzyme A + ATP => 16-hydroxypalmitoyl-CoA + diphosphate + AMP (EC 6.2.1.3; RXN-16389)
   no enzyme is linked to this step in the database
18. 16-hydroxypalmitoyl-CoA + 2 NADPH + 2 H+ => 1,16-hexadecane-diol + coenzyme A + 2 NADP+ (EC 1.2.1.84; RXN-16403)
   no enzyme is linked to this step in the database

Genes (9): AH002200, AH002803, AH001617, AH005395, AH005397, AH017873, AH011721, AH009695, AH002556
